A KEGG organism pathway
Organism: Penaeus vannamei (Pacific white shrimp) (Eukaryotes > Animals > other Arthropods > Crustaceans)
Derived from the reference map by orthology, which does not show that the pathway is active here.

Genes
113820380: aladin [K14320]
Dbp80 (113816887): DEAD-box helicase Dbp80 [K18655; EC 5.6.2.7]
113825352: nuclear pore complex protein Nup214-like isoform X1 [K14317]
mbo (113820077): nuclear pore complex protein Nup88 [K14318]
113807609: E3 SUMO-protein ligase RanBP2-like isoform X1 [K12172; EC 2.3.2.-]
RanGAP (113814999): ran GTPase-activating protein 1 [K14319]
lwr (113804039): SUMO-conjugating enzyme UBC9-B [K10577]
Sumo (113804306): small ubiquitin-related modifier 3 [K12160]
138864565: small ubiquitin-related modifier-like [K12160]
Nup160 (113823787): nuclear pore complex protein Nup160 isoform X1 [K14303]
Nup75 (113817334): nuclear pore complex protein Nup85 [K14304]
Sec13 (113829132): protein SEC13 homolog [K14004]
Nup133 (113809033): nuclear pore complex protein Nup133 [K14300]
113821232: nucleoporin SEH1 [K14299]
113821239: nucleoporin SEH1 [K14299]
113806625: nucleoporin Nup43 [K14305]
Nup37 (113813244): nucleoporin Nup37 isoform X1 [K14302]
113806453: protein ELYS isoform X1 [K25129]
113808005: nuclear pore glycoprotein p62 [K14306]
113813106: nucleoporin p58/p45 isoform X1 [K14307]
113820236: nucleoporin p54 [K14308]
Nup205 (113830027): nuclear pore complex protein Nup205 [K14310]
Nup188 (113800916): nucleoporin NUP188 [K14311]
Nup154 (113808345): nuclear pore complex protein Nup155 isoform X1 [K14312]
113817568: nuclear pore complex protein Nup93 [K14309]
Nup35 (113800639): nucleoporin NUP35 [K14313]
Ndc1 (113800352): nucleoporin NDC1 [K14315]
113801323: nuclear pore membrane glycoprotein 210 [K14314]
Kr-h2 (113828726): Krueppel homolog 2 [K20724]
113821023: LOW QUALITY PROTEIN: nucleoprotein TPR [K09291]
Nup50 (113818907): nuclear pore complex protein Nup50 isoform X1 [K14295]
113823091: nuclear pore complex protein Nup153 [K14296]
Pen (113812502): importin subunit alpha-1 [K15043]
113806555: importin subunit alpha-4 [K23583]
Kap-alpha3 (113830313): importin subunit alpha-3 isoform X1 [K23583]
Kap-alpha1 (113828697): importin subunit alpha-7 isoform X1 [K15042]
Fs(2)Ket (113800451): importin subunit beta-1 isoform X1 [K14293]
Tnpo (113806447): transportin-1 [K18752]
Tnpo-SR (113822988): transportin-3 isoform X1 [K15436]
113800157: importin-4 [K20221]
Karybeta3 (113800947): importin-5 [K20222]
msk (113819156): importin-7 isoform X1 [K20223]
Ipo9 (113801274): importin-9 isoform X1 [K20224]
Impbeta11 (113830541): importin-11 [K25201]
cdm (113808845): importin-13 isoform X3 [K25202]
Snup (113801969): snurportin-1 [K13151]
emb (113814257): exportin-1 isoform X1 [K14290]
Cse1 (113812360): exportin-2 [K18423]
113814510: exportin-T isoform X1 [K14288]
113815107: exportin-4 [K25203]
Ranbp21 (113800162): exportin-5 [K14289]
ebo (113822459): exportin-6 [K25204]
Ranbp16 (113829773): exportin-7 isoform X1 [K18460]
113816393: uncharacterized protein [K07936]
113802220: elongation factor 1-alpha [K03231]
113820946: elongation factor 1-alpha [K03231]
Phax (113818520): phosphorylated adapter RNA export protein [K14291]
Cbp80 (113809696): nuclear cap-binding protein subunit 1 isoform X1 [K12882]
Cbp20 (113804927): nuclear cap-binding protein subunit 2 isoform X2 [K12883]
Nmd3 (113818963): 60S ribosomal export protein NMD3 [K07562]
tsu (113815625): RNA-binding protein 8A [K12876]
mago (113830394): protein mago nashi homolog [K12877]
113829282: protein CASC3 isoform X1 [K14323]
113823748: eukaryotic initiation factor 4A-III [K13025; EC 5.6.2.7]
Bin1 (113828006): histone deacetylase complex subunit SAP18 [K14324]
RnpS1 (113817337): RNA-binding protein with serine-rich domain 1-B isoform X1 [K14325]
113822721: pinin [K13114]
Upf1 (113820690): regulator of nonsense transcripts 1 [K14326; EC 5.6.2.5, 5.6.2.3]
113813252: regulator of nonsense transcripts 2 [K14327]
113823557: regulator of nonsense transcripts 3B [K14328]
113803745: nuclear RNA export factor 1 [K14284]
113805749: nuclear RNA export factor 1 [K14284]
Nxt1 (113805246): NTF2-related export protein [K14285]
Hel25E (113808973): spliceosome RNA helicase DDX39B [K12812; EC 5.6.2.7]
Srrm1 (113805923): serine/arginine repetitive matrix protein 1 isoform X1 [K13171]
Pym (113822189): partner of Y14 and mago [K14294]
Hpr1 (113829099): THO complex subunit 1 isoform X1 [K12878]
tho2 (113811338): THO complex subunit 2 isoform X1 [K12879]
thoc5 (113822864): THO complex subunit 5 homolog [K13174]
thoc6 (113812815): THO complex subunit 6 homolog [K13175]
thoc7 (113813350): THO complex subunit 7 homolog [K13176]
tex (113810269): THO complex subunit 3 [K12880]

This pathway is Nucleocytoplasmic transport - Penaeus vannamei (Pacific white shrimp).
KEGG pathway pvm03013
Class: Genetic Information Processing > Translation
